Organism: Castanea mollissima
Source: PlantRegMap (part 1 of 6)

Genes with the motif in their promoter (7503):
g22157, g46333, g48607, g482, g41913, g61181, augustus_masked-scaffold17811-abinit-gene-0.0, maker-scaffold03853-snap-gene-0.27, g38881, g50176, g7914, g17602, g5433, g51851, maker-scaffold00767-snap-gene-0.29, maker-scaffold00948-augustus-gene-0.41, g47102, g38299, g50643, g14931, maker-scaffold14432-snap-gene-0.9, g20135, g13958, augustus_masked-scaffold00026-abinit-gene-0.10, g1230,
g45625, maker-scaffold13621-augustus-gene-0.6, maker-scaffold04483-snap-gene-0.14, snap_masked-scaffold12483-abinit-gene-0.3, maker-scaffold04724-snap-gene-0.19, g64796, maker-scaffold02734-augustus-gene-0.11, g30798, maker-scaffold06455-snap-gene-0.18, g16806, g38608, augustus_masked-scaffold03163-abinit-gene-0.1, g74050, g60077, g42043, maker-scaffold01494-augustus-gene-0.32, g70842, g47344, g753, g32665, maker-scaffold03581-augustus-gene-0.18, g42503, g42921, maker-scaffold09481-augustus-gene-0.6, g22960,
g15433, g13838, g6489, g74202, g47718, maker-scaffold03941-augustus-gene-0.26, g66983, g57232, g13189, augustus_masked-scaffold00052-abinit-gene-1.2, g27908, augustus_masked-scaffold02264-abinit-gene-0.7, g6460, g27965, maker-scaffold02462-augustus-gene-0.13, augustus_masked-scaffold01674-abinit-gene-0.0, g36574, maker-scaffold01124-snap-gene-0.32, g38684, maker-scaffold00738-augustus-gene-0.29, maker-scaffold02981-snap-gene-0.26, g58100, g11220, g17100, g67268,
g55548, g20244, g26970, g46704, g27217, g47027, augustus_masked-scaffold00946-abinit-gene-0.9, g49172, g18623, g42701, g73486, g77087, g62086, g26433, maker-scaffold19179-snap-gene-0.5, g2700, augustus_masked-scaffold02785-abinit-gene-0.1, g51877, g6333, snap_masked-scaffold01377-abinit-gene-0.16, g19957, g78305, maker-scaffold00205-snap-gene-0.29, g57199, g8172,
augustus_masked-scaffold03229-abinit-gene-0.5, g20523, maker-scaffold06293-augustus-gene-0.10, g23585, maker-scaffold07178-augustus-gene-0.12, snap_masked-scaffold00671-abinit-gene-0.31, g2227, g17174, maker-scaffold08297-augustus-gene-0.5, maker-scaffold03595-snap-gene-0.28, augustus_masked-scaffold04499-abinit-gene-0.2, maker-scaffold03659-augustus-gene-0.19, g64352, augustus_masked-scaffold01955-abinit-gene-0.7, g18369, g78533, g4014, maker-scaffold10263-snap-gene-0.5, g66820, g69871, g63789, g64850, g14295, maker-scaffold00832-snap-gene-0.68, g13872,
g3478, augustus_masked-scaffold00494-abinit-gene-0.5, maker-scaffold00717-snap-gene-0.43, augustus_masked-scaffold06099-abinit-gene-0.4, g1054, g8012, g41906, augustus_masked-scaffold01167-abinit-gene-0.1, g21837, g28147, g14012, augustus_masked-scaffold01168-abinit-gene-0.0, augustus_masked-scaffold04927-abinit-gene-0.5, snap_masked-scaffold16613-abinit-gene-0.2, g14223, g58153, g48522, g69603, maker-scaffold00530-snap-gene-1.12, augustus_masked-scaffold13607-abinit-gene-0.0, g25346, augustus_masked-scaffold00167-abinit-gene-1.5, maker-scaffold06728-snap-gene-0.15, g49071, g40065,
g58641, g6070, g20830, augustus_masked-scaffold00406-abinit-gene-0.9, maker-scaffold00511-snap-gene-0.45, maker-scaffold00598-snap-gene-0.53, maker-scaffold24980-augustus-gene-0.5, g18425, g5512, g69924, g35439, augustus_masked-scaffold02229-abinit-gene-0.1, g38784, g21279, g50887, g65081, g74810, maker-scaffold00186-snap-gene-0.41, snap_masked-scaffold30148-abinit-gene-0.2, g73777, augustus_masked-scaffold00011-abinit-gene-1.2, g41895, augustus_masked-scaffold12623-abinit-gene-0.1, g68151, maker-scaffold04070-snap-gene-0.13,
maker-scaffold10073-snap-gene-0.11, g47478, g27555, maker-scaffold03031-snap-gene-0.22, g25902, g27148, g16735, g56312, g39358, augustus_masked-scaffold00230-abinit-gene-0.11, g54209, maker-scaffold07970-augustus-gene-0.6, g23490, g36586, g13506, g18968, g62033, g41888, g14471, g54513, maker-scaffold02732-snap-gene-0.20, g12895, g11547, g1097, g45898,
augustus_masked-scaffold00319-abinit-gene-0.3, maker-scaffold00726-augustus-gene-0.25, g73399, g33764, maker-scaffold00071-augustus-gene-1.29, g4087, g51999, g55286, g34708, augustus_masked-scaffold00141-abinit-gene-1.5, maker-scaffold20150-augustus-gene-0.2, g10755, g18842, g61757, g55919, g18734, g26547, g18116, g66902, augustus_masked-scaffold01395-abinit-gene-0.5, g64298, g16192, g28388, augustus_masked-scaffold21013-abinit-gene-0.0, g75613,
g45404, g8577, g51605, g33485, g46106, g4391, maker-scaffold01953-snap-gene-0.34, snap_masked-scaffold02702-abinit-gene-0.10, maker-scaffold03257-snap-gene-0.25, g17516, maker-scaffold11840-snap-gene-0.12, g56885, augustus_masked-scaffold00832-abinit-gene-0.16, g8111, g33498, augustus_masked-scaffold01346-abinit-gene-0.4, g30611, maker-scaffold11753-augustus-gene-0.10, g19695, g23770, g59238, g54624, g60882, g63212, snap_masked-scaffold01187-abinit-gene-0.13,
maker-scaffold00229-snap-gene-1.27, g25083, g22627, g57373, maker-scaffold11026-snap-gene-0.11, maker-scaffold09655-augustus-gene-0.10, g20053, augustus_masked-scaffold07666-abinit-gene-0.3, g25071, maker-scaffold00142-snap-gene-0.21, augustus_masked-scaffold05750-abinit-gene-0.6, g1341, g50662, maker-scaffold01898-snap-gene-0.36, g78220, g40155, snap_masked-scaffold06032-abinit-gene-0.6, g18096, g47786, g58261, g32138, g33523, g49133, maker-scaffold00018-augustus-gene-2.27, maker-scaffold00213-augustus-gene-0.32,
augustus_masked-scaffold00226-abinit-gene-0.10, g50083, g8353, g73278, g48025, maker-scaffold07022-snap-gene-0.8, maker-scaffold00931-snap-gene-0.47, maker-scaffold06451-augustus-gene-0.21, snap_masked-scaffold05930-abinit-gene-0.16, g47997, g30113, g26302, g16297, g39719, g53833, maker-scaffold11217-augustus-gene-0.8, g1815, g29947, augustus_masked-scaffold00815-abinit-gene-0.0, maker-scaffold20700-augustus-gene-0.3, g4499, augustus_masked-scaffold04309-abinit-gene-0.1, g29694, augustus_masked-scaffold00416-abinit-gene-0.3, g28835,
g71428, g16673, g22976, snap_masked-scaffold03360-abinit-gene-0.6, g7698, g68458, g54781, g12052, maker-scaffold02505-snap-gene-0.22, g8936, snap_masked-scaffold36789-abinit-gene-0.1, snap_masked-scaffold02840-abinit-gene-0.13, g58627, g29277, g21687, g69779, snap_masked-scaffold05270-abinit-gene-0.6, augustus_masked-scaffold00824-abinit-gene-0.7, g29520, maker-scaffold01217-augustus-gene-0.27, g13055, g6957, g63215, snap_masked-scaffold01377-abinit-gene-0.24, maker-scaffold01312-augustus-gene-0.33,
g36192, g43285, g25737, g49070, g72290, g65680, maker-scaffold00235-augustus-gene-0.29, maker-scaffold03013-snap-gene-0.23, g10195, g46232, maker-scaffold17517-augustus-gene-0.4, maker-scaffold03260-augustus-gene-0.21, augustus_masked-scaffold00093-abinit-gene-0.8, maker-scaffold12257-augustus-gene-0.4, g89, g22535, maker-scaffold01245-snap-gene-0.39, g67455, g17564, augustus_masked-scaffold01186-abinit-gene-0.12, maker-scaffold01221-augustus-gene-0.25, augustus_masked-scaffold00906-abinit-gene-0.7, maker-scaffold00687-snap-gene-0.42, g66119, g46089,
g39428, g38476, g30598, g14424, g49059, maker-scaffold00672-augustus-gene-0.33, maker-scaffold03556-augustus-gene-0.22, g41543, maker-scaffold13334-snap-gene-0.6, g24977, maker-scaffold00745-snap-gene-0.42, g53862, g42678, g3482, g79391, maker-scaffold31002-snap-gene-0.3, g45068, g25223, g52111, g918, g2669, g58387, maker-scaffold08539-snap-gene-0.14, g53921, g49753,
augustus_masked-scaffold06606-abinit-gene-0.4, g1058, g61835, g34051, maker-scaffold00861-augustus-gene-0.20, g11421, g20064, maker-scaffold03971-augustus-gene-0.14, maker-scaffold07042-snap-gene-0.14, g5051, maker-scaffold04803-snap-gene-0.15, maker-scaffold03176-augustus-gene-0.12, maker-scaffold02794-augustus-gene-0.16, g57635, maker-scaffold05223-augustus-gene-0.10, g59350, g19846, g33891, maker-scaffold08031-augustus-gene-0.5, g41566, maker-scaffold03442-snap-gene-0.19, g2836, g50212, g47238, augustus_masked-scaffold01495-abinit-gene-0.14,
maker-scaffold01970-snap-gene-0.43, g9911, maker-scaffold02568-snap-gene-0.40, g39462, maker-scaffold00676-augustus-gene-0.34, g28000, maker-scaffold12374-snap-gene-0.3, augustus_masked-scaffold04298-abinit-gene-0.4, g8262, g62405, g630, g42633, g42399, g26181, augustus_masked-scaffold08515-abinit-gene-0.0, g39180, maker-scaffold01737-snap-gene-0.35, maker-scaffold06512-snap-gene-0.14, g58365, augustus_masked-scaffold05209-abinit-gene-0.1, augustus_masked-scaffold00591-abinit-gene-0.14, g59703, g5921, augustus_masked-scaffold06378-abinit-gene-0.4, maker-scaffold18805-snap-gene-0.3,
g69268, g21573, maker-scaffold03017-snap-gene-0.19, g24308, g38239, g60556, augustus_masked-scaffold05199-abinit-gene-0.0, g53251, maker-scaffold00248-snap-gene-0.33, g47862, g37247, g44833, g53591, g16775, g9698, g62963, g22918, g64213, maker-scaffold01398-snap-gene-0.37, g60093, g46471, maker-scaffold05342-augustus-gene-0.13, g28906, g72270, g24610,
maker-scaffold06262-snap-gene-0.16, g15564, maker-scaffold00870-snap-gene-0.33, g20630, g21900, maker-scaffold01061-augustus-gene-0.28, g25539, maker-scaffold06127-augustus-gene-0.14, g6836, g36287, maker-scaffold11540-augustus-gene-0.6, g75084, g52145, g18107, g51995, g27251, g48136, augustus_masked-scaffold01426-abinit-gene-0.6, g32793, g24130, g7072, maker-scaffold00508-augustus-gene-1.16, g14640, g42930, g28566,
g679, g6967, g12883, augustus_masked-scaffold00443-abinit-gene-1.0, g12334, maker-scaffold08468-snap-gene-0.15, g58605, maker-scaffold32434-snap-gene-0.3, maker-scaffold00751-augustus-gene-0.33, maker-scaffold24106-augustus-gene-0.3, g32688, g54509, snap_masked-scaffold00305-abinit-gene-1.12, snap_masked-scaffold03084-abinit-gene-0.16, maker-scaffold10591-augustus-gene-0.10, snap_masked-scaffold04264-abinit-gene-0.5, g57299, g11928, g1657, g67408, g13496, g11720, g5077, g13390, augustus_masked-scaffold03391-abinit-gene-0.5,
maker-scaffold01090-snap-gene-0.39, maker-scaffold00159-snap-gene-1.23, g50802, g47205, g13154, g34500, g41133, g65628, maker-scaffold04550-snap-gene-0.21, g23289, augustus_masked-scaffold08156-abinit-gene-0.4, augustus_masked-scaffold02781-abinit-gene-0.0, augustus_masked-scaffold01018-abinit-gene-0.4, g32117, g42825, augustus_masked-scaffold03362-abinit-gene-0.2, maker-scaffold18367-augustus-gene-0.6, g57371, maker-scaffold00023-augustus-gene-1.28, g1665, g58240, g3140, g37085, snap_masked-scaffold02618-abinit-gene-0.31, g23915,
g3080, maker-scaffold01341-snap-gene-0.53, g69664, augustus_masked-scaffold01213-abinit-gene-0.2, snap_masked-scaffold06129-abinit-gene-0.22, maker-scaffold02141-augustus-gene-0.25, g46469, g9407, maker-scaffold02259-snap-gene-0.21, g60185, maker-scaffold09933-snap-gene-0.11, g44710, maker-scaffold06318-snap-gene-0.15, g52308, g21490, g3052, g4511, maker-scaffold00130-augustus-gene-0.27, snap_masked-scaffold06349-abinit-gene-0.10, g60081, g17836, g12546, maker-scaffold15695-snap-gene-0.7, g69747, g57698,
g20057, g18321, g47014, maker-scaffold01106-augustus-gene-0.43, g52391, augustus_masked-scaffold05170-abinit-gene-0.2, augustus_masked-scaffold29052-abinit-gene-0.0, maker-scaffold03769-augustus-gene-0.18, g48238, g28759, g37184, maker-scaffold01140-snap-gene-0.41, maker-scaffold01149-augustus-gene-0.49, g27315, g5952, g53570, g67074, snap_masked-scaffold00274-abinit-gene-1.12, g58252, g2011, augustus_masked-scaffold03704-abinit-gene-0.6, g35202, g26564, g45117, augustus_masked-scaffold03588-abinit-gene-0.4,
augustus_masked-scaffold06109-abinit-gene-0.1, maker-scaffold20973-snap-gene-0.5, g10604, augustus_masked-scaffold00948-abinit-gene-0.14, g76478, maker-scaffold02303-augustus-gene-0.25, g70384, maker-scaffold22754-augustus-gene-0.2, snap_masked-scaffold18230-abinit-gene-0.3, maker-scaffold05932-snap-gene-0.7, g71800, g67298, g23547, g12321, augustus_masked-scaffold00436-abinit-gene-0.4, maker-scaffold01896-augustus-gene-0.20, g41433, g15706, g34016, augustus_masked-scaffold33565-abinit-gene-0.0, snap_masked-scaffold00409-abinit-gene-0.17, augustus_masked-scaffold00361-abinit-gene-0.7, maker-scaffold37092-snap-gene-0.3, maker-scaffold11243-augustus-gene-0.4, augustus_masked-scaffold15169-abinit-gene-0.2,
maker-scaffold00458-augustus-gene-0.39, g38910, g38950, augustus_masked-scaffold09625-abinit-gene-0.1, augustus_masked-scaffold18340-abinit-gene-0.2, maker-scaffold10750-snap-gene-0.7, maker-scaffold07767-augustus-gene-0.5, g8258, g22032, maker-scaffold00972-augustus-gene-0.33, g32405, g38752, g66357, g11580, g32818, augustus_masked-scaffold02619-abinit-gene-0.7, g6275, g29521, g6798, snap_masked-scaffold03382-abinit-gene-0.16, maker-scaffold00229-augustus-gene-0.44, g4448, g19048, augustus_masked-scaffold04434-abinit-gene-0.7, augustus_masked-scaffold03471-abinit-gene-0.0,
g68889, g40547, g67886, g27104, snap_masked-scaffold23433-abinit-gene-0.3, g7162, g62632, g37373, g14402, g50636, augustus_masked-scaffold01161-abinit-gene-0.4, g60291, g69082, g2612, g60108, maker-scaffold05381-snap-gene-0.15, g4485, g60112, g51541, g12412, maker-scaffold00441-augustus-gene-1.20, g22541, augustus_masked-scaffold16645-abinit-gene-0.0, augustus_masked-scaffold00332-abinit-gene-0.9, g18680,
g75101, augustus_masked-scaffold14323-abinit-gene-0.0, g68030, maker-scaffold01151-augustus-gene-0.29, maker-scaffold08540-augustus-gene-0.4, g31754, snap_masked-scaffold02359-abinit-gene-0.19, g44077, g34219, g58838, augustus_masked-scaffold00971-abinit-gene-0.10, maker-scaffold14073-augustus-gene-0.3, g46377, maker-scaffold07790-snap-gene-0.14, g25799, maker-scaffold13522-snap-gene-0.4, maker-scaffold31574-snap-gene-0.3, g59906, g68211, g63462, augustus_masked-scaffold01977-abinit-gene-0.3, g73065, augustus_masked-scaffold08686-abinit-gene-0.0, g9187, g51819,
g20324, maker-scaffold00041-snap-gene-0.46, g15532, maker-scaffold00552-snap-gene-0.34, g63200, g54610, g14142, g22058, maker-scaffold07528-snap-gene-0.23, maker-scaffold00974-augustus-gene-0.30, g62219, g5152, augustus_masked-scaffold08087-abinit-gene-0.0, g67727, maker-scaffold01645-augustus-gene-0.32, maker-scaffold23222-snap-gene-0.4, g10694, g40036, maker-scaffold01294-snap-gene-0.32, augustus_masked-scaffold20810-abinit-gene-0.0, g49766, g58011, maker-scaffold06494-snap-gene-0.9, g57079, maker-scaffold04991-snap-gene-0.12,
g1356, g78566, augustus_masked-scaffold07743-abinit-gene-0.1, maker-scaffold03223-snap-gene-0.19, g45495, maker-scaffold01013-augustus-gene-0.30, g13656, g25913, maker-scaffold00358-augustus-gene-1.16, maker-scaffold00551-snap-gene-0.49, g35149, augustus_masked-scaffold02128-abinit-gene-0.0, g64853, g25846, maker-scaffold01222-snap-gene-0.45, augustus_masked-scaffold16217-abinit-gene-0.3, g718, g47210, augustus_masked-scaffold02201-abinit-gene-0.10, maker-scaffold10543-augustus-gene-0.9, g80274, g21054, g76069, augustus_masked-scaffold01469-abinit-gene-0.6, augustus_masked-scaffold07128-abinit-gene-0.2,
maker-scaffold00432-snap-gene-0.35, g19595, snap_masked-scaffold00423-abinit-gene-0.16, maker-scaffold05683-snap-gene-0.15, maker-scaffold02991-snap-gene-0.31, g28049, maker-scaffold00065-augustus-gene-1.27, g76546, g15165, g73901, g33655, maker-scaffold00267-snap-gene-1.13, g46761, maker-scaffold05414-snap-gene-0.10, g66058, g15605, g8303, g52334, maker-scaffold02436-augustus-gene-0.22, g31562, augustus_masked-scaffold02345-abinit-gene-0.2, maker-scaffold02799-snap-gene-0.24, maker-scaffold07285-augustus-gene-0.10, maker-scaffold16749-augustus-gene-0.4, g10960,
maker-scaffold00014-snap-gene-0.23, g24476, g39077, g23550, g66145, maker-scaffold11057-snap-gene-0.9, g18418, augustus_masked-scaffold01551-abinit-gene-0.15, augustus_masked-scaffold16011-abinit-gene-0.1, g40388, g8494, augustus_masked-scaffold01955-abinit-gene-0.6, augustus_masked-scaffold09469-abinit-gene-0.1, maker-scaffold03055-augustus-gene-0.21, maker-scaffold01624-snap-gene-0.34, g60679, snap_masked-scaffold17722-abinit-gene-0.2, augustus_masked-scaffold00870-abinit-gene-0.0, maker-scaffold04594-augustus-gene-0.23, g52452, maker-scaffold00950-augustus-gene-0.30, augustus_masked-scaffold10953-abinit-gene-0.0, g13760, g38156, g260,
augustus_masked-scaffold13590-abinit-gene-0.1, maker-scaffold00962-augustus-gene-0.40, maker-scaffold00379-snap-gene-1.19, snap_masked-scaffold04021-abinit-gene-0.14, augustus_masked-scaffold24368-abinit-gene-0.0, maker-scaffold01692-snap-gene-0.26, maker-scaffold01512-snap-gene-0.32, augustus_masked-scaffold00364-abinit-gene-1.1, augustus_masked-scaffold03800-abinit-gene-0.5, g76076, g46075, g17089, maker-scaffold02028-snap-gene-0.38, maker-scaffold00323-snap-gene-0.52, g63382, g33825, maker-scaffold02093-augustus-gene-0.38, g62800, g52231, maker-scaffold00410-augustus-gene-0.50, snap_masked-scaffold13190-abinit-gene-0.2, g51385, maker-scaffold00016-augustus-gene-2.25, maker-scaffold05209-augustus-gene-0.13, g26201,
g4103, augustus_masked-scaffold27124-abinit-gene-0.0, g10265, g40638, maker-scaffold11280-augustus-gene-0.4, g3759, g68557, g48203, augustus_masked-scaffold00410-abinit-gene-0.9, g16744, g31188, maker-scaffold08237-snap-gene-0.16, g47980, g22091, g39183, g57720, augustus_masked-scaffold02725-abinit-gene-0.7, maker-scaffold08702-snap-gene-0.17, g31458, maker-scaffold02139-augustus-gene-0.24, maker-scaffold00191-augustus-gene-1.29, maker-scaffold27676-snap-gene-0.3, g56836, g13863, g56934,
maker-scaffold01751-snap-gene-0.22, snap_masked-scaffold39197-abinit-gene-0.3, maker-scaffold12496-snap-gene-0.5, snap_masked-scaffold00985-abinit-gene-0.20, snap_masked-scaffold01585-abinit-gene-0.19, maker-scaffold18121-snap-gene-0.4, augustus_masked-scaffold09491-abinit-gene-0.2, augustus_masked-scaffold26143-abinit-gene-0.0, g1334, augustus_masked-scaffold10645-abinit-gene-0.0, maker-scaffold00228-snap-gene-1.40, maker-scaffold04010-augustus-gene-0.14, maker-scaffold01448-snap-gene-0.27, g55757, g22959, g14447, g29008, g39259, maker-scaffold08981-snap-gene-0.7, augustus_masked-scaffold02872-abinit-gene-0.1, g45826, maker-scaffold03309-snap-gene-0.30, g43710, augustus_masked-scaffold04230-abinit-gene-0.7, g22232,
g71809, augustus_masked-scaffold41211-abinit-gene-0.0, g32603, g26180, g35573, maker-scaffold11237-snap-gene-0.9, g7150, g34058, maker-scaffold00588-augustus-gene-0.46, maker-scaffold00203-augustus-gene-1.18, maker-scaffold00760-snap-gene-0.43, g22126, g27590, g27662, g52763, augustus_masked-scaffold02190-abinit-gene-0.11, g2059, g69333, maker-scaffold30703-snap-gene-0.0, g11845, g29605, maker-scaffold03368-augustus-gene-0.16, maker-scaffold00681-snap-gene-0.21, maker-scaffold19837-snap-gene-0.5, g59951,
maker-scaffold00335-augustus-gene-0.47, g19131, g4539, g1832, maker-scaffold07038-snap-gene-0.16, g29213, g32533, maker-scaffold16537-augustus-gene-0.8, g66306, g67517, g32056, augustus_masked-scaffold05944-abinit-gene-0.1, g68026, augustus_masked-scaffold07450-abinit-gene-0.3, g36421, g53289, g1308, g1498, maker-scaffold06446-augustus-gene-0.6, augustus_masked-scaffold00111-abinit-gene-1.8, augustus_masked-scaffold13811-abinit-gene-0.0, g80113, g59868, g31667, g68204,
maker-scaffold00984-snap-gene-0.43, maker-scaffold01238-augustus-gene-0.41, maker-scaffold01081-augustus-gene-0.41, maker-scaffold10026-augustus-gene-0.9, g23787, g37037, g11891, g25793, g57017, g34428, g34060, g13701, augustus_masked-scaffold03486-abinit-gene-0.0, g3635, maker-scaffold01946-snap-gene-0.42, maker-scaffold03627-augustus-gene-0.13, maker-scaffold00217-augustus-gene-0.29, maker-scaffold01015-augustus-gene-0.36, snap_masked-scaffold07136-abinit-gene-0.9, g8979, g33949, maker-scaffold03097-snap-gene-0.32, g29011, snap_masked-scaffold01010-abinit-gene-0.27, g67146,
augustus_masked-scaffold17891-abinit-gene-0.2, maker-scaffold01455-snap-gene-0.45, g49833, maker-scaffold02324-snap-gene-0.38, maker-scaffold01915-snap-gene-0.31, g51251, g37776, g40035, maker-scaffold01768-snap-gene-0.40, snap_masked-scaffold21601-abinit-gene-0.3, g5958, g61990, maker-scaffold02474-augustus-gene-0.29, maker-scaffold34989-augustus-gene-0.0, g18971, g13392, g29237, g67787, augustus_masked-scaffold02057-abinit-gene-0.10, augustus_masked-scaffold02669-abinit-gene-0.0, g25828, augustus_masked-scaffold08510-abinit-gene-0.0, augustus_masked-scaffold05278-abinit-gene-0.7, g26237, g43750,
g70993, g7350, g45113, maker-scaffold09082-augustus-gene-0.12, g7315, augustus_masked-scaffold05899-abinit-gene-0.3, g18786, g53978, g26707, g77632, augustus_masked-scaffold06416-abinit-gene-0.3, augustus_masked-scaffold06872-abinit-gene-0.1, g47887, g9391, g78978, g45865, g21835, g61144, augustus_masked-scaffold02311-abinit-gene-0.10, g60439, maker-scaffold02509-augustus-gene-0.21, g54217, maker-scaffold12678-snap-gene-0.9, g21952, g12925,
g21124, augustus_masked-scaffold13823-abinit-gene-0.2, g61321, g11663, g28558, g580, g20858, maker-scaffold04018-snap-gene-0.24, g45839, maker-scaffold08332-augustus-gene-0.9, g46609, snap_masked-scaffold06944-abinit-gene-0.7, g59790, g33951, g28325, g51105, g54547, snap_masked-scaffold02843-abinit-gene-0.22, maker-scaffold16890-augustus-gene-0.1, g37805, g1709, maker-scaffold01286-augustus-gene-0.15, g24597, maker-scaffold26256-snap-gene-0.3, maker-scaffold02137-augustus-gene-0.19,
g50783, g15922, maker-scaffold15889-augustus-gene-0.3, maker-scaffold03443-augustus-gene-0.17, maker-scaffold05716-augustus-gene-0.12, g43202, g18212, g51882, g4994, g47714, g12540, g21398, g70817, g31911, snap_masked-scaffold04229-abinit-gene-0.5, augustus_masked-scaffold00917-abinit-gene-0.3, maker-scaffold06665-augustus-gene-0.11, g69702, snap_masked-scaffold35274-abinit-gene-0.1, g24855, g23538, g31671, g11207, augustus_masked-scaffold01138-abinit-gene-0.3, g19090,
maker-scaffold07562-snap-gene-0.8, g50166, maker-scaffold33951-snap-gene-0.2, g46314, g40411, snap_masked-scaffold05445-abinit-gene-0.11, augustus_masked-scaffold19369-abinit-gene-0.1, g66909, g69504, g36456, g2726, g14784, maker-scaffold18125-snap-gene-0.2, g3890, g18047, augustus_masked-scaffold26852-abinit-gene-0.0, augustus_masked-scaffold04869-abinit-gene-0.0, g65978, g629, g50950, g72413, g22019, maker-scaffold01597-augustus-gene-0.48, g32800, g25385,
g69379, snap_masked-scaffold03113-abinit-gene-0.7, g49451, g67728, maker-scaffold05581-augustus-gene-0.10, g41994, g10065, maker-scaffold03387-augustus-gene-0.19, maker-scaffold04373-snap-gene-0.15, augustus_masked-scaffold00012-abinit-gene-0.5, g63621, g28451, snap_masked-scaffold00082-abinit-gene-1.28, maker-scaffold17721-snap-gene-0.4, snap_masked-scaffold08216-abinit-gene-0.5, g47174, g4800, maker-scaffold02603-augustus-gene-0.17, snap_masked-scaffold04062-abinit-gene-0.11, g38516, maker-scaffold04889-augustus-gene-0.25, g11721, g50797, g48368, g828,
g21967, maker-scaffold00508-augustus-gene-0.36, augustus_masked-scaffold11509-abinit-gene-0.1, g65967, maker-scaffold01590-snap-gene-0.46, augustus_masked-scaffold03365-abinit-gene-0.7, maker-scaffold08851-snap-gene-0.12, g37072, g16958, g9912, augustus_masked-scaffold00464-abinit-gene-1.1, g51697, g3884, g49395, maker-scaffold24752-snap-gene-0.4, maker-scaffold05193-snap-gene-0.25, maker-scaffold06007-snap-gene-0.23, maker-scaffold00737-augustus-gene-0.36, g20371, augustus_masked-scaffold05013-abinit-gene-0.2, maker-scaffold00621-snap-gene-0.41, g35281, maker-scaffold00369-snap-gene-0.30, augustus_masked-scaffold01852-abinit-gene-0.5, g18588,
g11850, maker-scaffold06395-snap-gene-0.12, augustus_masked-scaffold05119-abinit-gene-0.4, maker-scaffold01125-snap-gene-0.53, g33262, g18483, g7760, g39873, augustus_masked-scaffold04024-abinit-gene-0.3, g1212, g16194, maker-scaffold07046-snap-gene-0.11, maker-scaffold00882-augustus-gene-0.38, maker-scaffold23975-snap-gene-0.3, augustus_masked-scaffold01035-abinit-gene-0.4, snap_masked-scaffold00389-abinit-gene-0.13, snap_masked-scaffold15429-abinit-gene-0.2, g74284, g4439, g63947, maker-scaffold00625-snap-gene-0.46, g9343, snap_masked-scaffold09995-abinit-gene-0.5, g59999, g64409,
g10618, maker-scaffold21285-augustus-gene-0.6, maker-scaffold00852-augustus-gene-0.17, snap_masked-scaffold03417-abinit-gene-0.24, g23472, g76157, maker-scaffold16749-snap-gene-0.5, g53911, snap_masked-scaffold01991-abinit-gene-0.14, g36823, g9101, g54202, maker-scaffold00212-snap-gene-1.32, g76017, g42839, g52519, g42508, maker-scaffold11403-augustus-gene-0.8, g15246, g18074, g26877, maker-scaffold05180-augustus-gene-0.8, snap_masked-scaffold00136-abinit-gene-1.12, augustus_masked-scaffold09819-abinit-gene-0.4, g25947,
g10372, maker-scaffold00705-augustus-gene-0.43, snap_masked-scaffold02453-abinit-gene-0.12, g16437, g50345, maker-scaffold02123-augustus-gene-0.28, g37290, augustus_masked-scaffold04124-abinit-gene-0.3, g3843, maker-scaffold07859-augustus-gene-0.15, g4246, g7149, maker-scaffold08815-augustus-gene-0.4, augustus_masked-scaffold00895-abinit-gene-0.8, augustus_masked-scaffold16329-abinit-gene-0.0, maker-scaffold02639-snap-gene-0.16, g40789, augustus_masked-scaffold03659-abinit-gene-0.2, maker-scaffold08230-snap-gene-0.8, g452, g65402, g63439, g29748, maker-scaffold19357-snap-gene-0.3, g21668,
g78232, g12989, g57330, g16264, g22080, augustus_masked-scaffold00165-abinit-gene-1.1, g60740, augustus_masked-scaffold07252-abinit-gene-0.3, g36471, g19627, g58448, g18599, g4742, maker-scaffold29214-augustus-gene-0.4, g42559, augustus_masked-scaffold40359-abinit-gene-0.0, g29882, g18378, g16082, g21796, maker-scaffold05076-augustus-gene-0.11, augustus_masked-scaffold03115-abinit-gene-0.4, maker-scaffold00709-augustus-gene-0.37, snap_masked-scaffold09803-abinit-gene-0.10, g38822,
g36243, maker-scaffold09544-augustus-gene-0.9, g12741, augustus_masked-scaffold00149-abinit-gene-0.7, g56834, g38711, g27694, g45156, maker-scaffold20937-augustus-gene-0.3, g11817, g23757, g60858, snap_masked-scaffold07236-abinit-gene-0.5, snap_masked-scaffold04089-abinit-gene-0.13, g2121, g36099, g42192, g22852, g70558, augustus_masked-scaffold00872-abinit-gene-0.9, maker-scaffold03061-augustus-gene-0.19, g32629, g16126, g48608, g35928,
augustus_masked-scaffold02392-abinit-gene-0.0, maker-scaffold09422-snap-gene-0.5, g74756, maker-scaffold07889-augustus-gene-0.5, maker-scaffold03551-augustus-gene-0.11, g68076, g17986, g21972, maker-scaffold00237-snap-gene-0.41, g12569, augustus_masked-scaffold00192-abinit-gene-0.5, g33687, g76758, g48399, g1467, g66188, augustus_masked-scaffold06933-abinit-gene-0.0, g42886, g32268, g8742, g17274, g37053, g41981, maker-scaffold07214-augustus-gene-0.11, snap_masked-scaffold23813-abinit-gene-0.1

Regulon: maker-scaffold00331-snap-gene-0.26 targets
